Organism: Marinobacter psychrophilus. Proteins placed by automatic annotation (unreviewed entries).

Member: lipid IVA 3-deoxy-D-manno-octulosonic acid transferase (EC 2.4.99.12). Genes: ABA45_03525 (A0A0H4I961)
  lipid IVA (E. coli) + CMP-3-deoxy-beta-D-manno-octulosonate = alpha-Kdo-(2->6)-lipid IVA (E. coli) + CMP + H(+) [RHEA:28066]
Member: 3-deoxy-D-manno-octulosonic acid kinase (EC 2.7.1.166). Genes: kdkA (ABA45_03435, A0A0H4I1U2)
  an alpha-Kdo-(2->6)-lipid IVA + ATP = a 4-O-phospho-alpha-Kdo-(2->6)-lipid IVA + ADP + H(+) [RHEA:74271]

Pathway: LPS core biosynthesis (bacterial outer membrane biogenesis) in Marinobacter psychrophilus.
